Non-phosphorylated Entner-Doudoroff pathway in Methanosarcina mazei Go1

Genome GCF_000007065.1 (Euryarchaeota); 1 of 11 orthologous groups present.

- Gdh, Glucose 1-dehydrogenase (COG1063; EC 1.1.1.47): MM_RS03915 (WP_011032700.1, 446 aa)
Not found in this genome: Gld (COG2303), Gnl (COG3386), GntK (COG3265), GntF (COG1070), Gad (COG4948), CutA (COG1529), CutB (COG1319), CutC (COG2080), GckA (COG2379), GarK (COG1929)
